# Other glycan degradation - Chanodichthys erythropterus (predatory carp)
KEGG pathway cery00511
Organism: Chanodichthys erythropterus (predatory carp) (Eukaryotes > Animals > Fishes > Cypriniformes)
The steps and any description are KEGG's general ones. This genome's genes are matched to them by orthology.
Class: Metabolism > Glycan biosynthesis and metabolism

[Genes]
  neu1 (137037448): sialidase-1 [K01186; EC 3.2.1.18]
  137037921: sialidase-1 [K01186; EC 3.2.1.18]
  man2c1 (137014758): alpha-mannosidase [K01191; EC 3.2.1.24]
  manba (137020276): beta-mannosidase isoform X1 [K01192; EC 3.2.1.25]
  gba1 (137031621): lysosomal acid glucosylceramidase isoform X1 [K01201; EC 3.2.1.45]
  fuca2 (137006409): plasma alpha-L-fucosidase isoform X1 [K01206; EC 3.2.1.51]
  fuca1.2 (137037277): alpha-L-fucosidase 1, tandem duplicate 2 [K01206; EC 3.2.1.51]
  137037422: tissue alpha-L-fucosidase-like [K01206; EC 3.2.1.51]
  engase (137017714): mannosyl-glycoprotein endo-beta-N-acetylglucosaminidase [K01227; EC 3.2.1.96]
  zgc:153169 (137020055): N(4)-(Beta-N-acetylglucosaminyl)-L-asparaginase [K01444; EC 3.5.1.26]
  aga (137021453): N(4)-(beta-N-acetylglucosaminyl)-L-asparaginase isoform X1 [K01444; EC 3.5.1.26]
  137024336: N4-(beta-N-acetylglucosaminyl)-L-asparaginase [K01444; EC 3.5.1.26]
  glb1 (137031718): beta-galactosidase [K12309; EC 3.2.1.23]
  man2b1 (137021478): lysosomal alpha-mannosidase [K12311; EC 3.2.1.24]
  man2b2 (137030540): epididymis-specific alpha-mannosidase [K12312; EC 3.2.1.24]
  hexa (137014953): beta-hexosaminidase subunit alpha isoform X1 [K12373; EC 3.2.1.52]
  hexb (137033819): beta-hexosaminidase subunit beta isoform X1 [K12373; EC 3.2.1.52]
  hexd (137007627): hexosaminidase [K14459; EC 3.2.1.52]
  zgc:113333 (137009871): hexosaminidase [K14459; EC 3.2.1.52]
  gba2 (137030985): non-lysosomal glucosylceramidase [K17108; EC 3.2.1.45]
